Tryptophan metabolism - Yersinia ruckeri YRB
KEGG pathway yru00380
Organism: Yersinia ruckeri YRB (Prokaryotes > Bacteria > Enterobacteria > Yersinia)
Projected from a reference pathway through KEGG orthologs, so not all of it need apply to this organism.
Class: Metabolism > Amino acid metabolism

[Reactions]
* 5-Hydroxy-L-tryptophan => Serotonin. 5-Hydroxy-L-tryptophan <=> Serotonin + CO2 (R02701, EC 4.1.1.28). Catalysed by aromatic-L-amino-acid/L-tryptophan decarboxylase: BD65_352.
* L-Tryptophan => Tryptamine. L-Tryptophan <=> Tryptamine + CO2 (R00685, EC 4.1.1.105, 4.1.1.28). Catalysed by aromatic-L-amino-acid/L-tryptophan decarboxylase: BD65_352.
* 3-Hydroxyanthranilate => Cinnavalininate. 2 3-Hydroxyanthranilate + 4 Oxygen <=> Cinnavalininate + 2 Superoxide + 2 Hydrogen peroxide + 2 H+ (R02670, EC 1.11.1.6). Catalysed by catalase: BD65_1680, katA (BD65_826).
* 2-Oxoadipate => Glutaryl-CoA. 2-Oxoadipate + CoA + NAD+ <=> Glutaryl-CoA + CO2 + NADH + H+ (R01933, EC 1.2.1.-). Catalysed by dihydrolipoyl dehydrogenase: BD65_1813, lpdA (BD65_2582); 2-oxoglutarate dehydrogenase E2 component (dihydrolipoamide succinyltransferase): sucB (BD65_3032).
* Crotonoyl-CoA => (S)-3-Hydroxybutanoyl-CoA. (S)-3-Hydroxybutanoyl-CoA <=> Crotonoyl-CoA + H2O (R03026, EC 4.2.1.17). Catalysed by 3-hydroxyacyl-CoA dehydrogenase / enoyl-CoA hydratase / 3-hydroxybutyryl-CoA epimerase: fadJ (BD65_900); 3-hydroxyacyl-CoA dehydrogenase / enoyl-CoA hydratase / 3-hydroxybutyryl-CoA epimerase / enoyl-CoA isomerase: fadB (BD65_1676).
* (S)-3-Hydroxybutanoyl-CoA => Acetoacetyl-CoA. (S)-3-Hydroxybutanoyl-CoA + NAD+ <=> Acetoacetyl-CoA + NADH + H+ (R01975, EC 1.1.1.35). Catalysed by 3-hydroxyacyl-CoA dehydrogenase / enoyl-CoA hydratase / 3-hydroxybutyryl-CoA epimerase: fadJ; 3-hydroxyacyl-CoA dehydrogenase / enoyl-CoA hydratase / 3-hydroxybutyryl-CoA epimerase / enoyl-CoA isomerase: fadB.
* 5-Hydroxykynurenine => 5-Hydroxykynurenamine. 5-Hydroxykynurenamine + CO2 <=> 5-Hydroxykynurenine (R04909, EC 4.1.1.28). Catalysed by aromatic-L-amino-acid/L-tryptophan decarboxylase: BD65_352.
